A KEGG organism pathway
Organism: Cellulomonas gilvus (Prokaryotes > Bacteria > Actinomycetota > Cellulomonas)
Projected from a reference pathway through KEGG orthologs, so not all of it need apply to this organism.

Reaction sequence 1:
Step 1: Acetyl-CoA + Oxaloacetate <=> Citrate. Citrate + CoA <=> Acetyl-CoA + H2O + Oxaloacetate (R00351, EC 2.3.3.1). Catalysed by citrate synthase: Celgi_0719.
Step 2: Citrate <=> Isocitrate. Citrate <=> cis-Aconitate + H2O (R01325, EC 4.2.1.3). Catalysed by aconitate hydratase: Celgi_1469. Then: Isocitrate <=> cis-Aconitate + H2O (R01900, EC 4.2.1.3). Catalysed by aconitate hydratase: Celgi_1469. Alternatively: Citrate <=> Isocitrate (R01324, EC 4.2.1.3). Catalysed by aconitate hydratase: Celgi_1469.
Step 3: Isocitrate => 2-Oxoglutarate. Isocitrate + NADP+ <=> Oxalosuccinate + NADPH + H+ (R01899, EC 1.1.1.42). Catalysed by isocitrate dehydrogenase: Celgi_0932. Then: Oxalosuccinate <=> 2-Oxoglutarate + CO2 (R00268, EC 1.1.1.42). Catalysed by isocitrate dehydrogenase: Celgi_0932. Alternatively: Isocitrate + NADP+ <=> 2-Oxoglutarate + CO2 + NADPH + H+ (R00267, EC 1.1.1.42). Catalysed by isocitrate dehydrogenase: Celgi_0932.
Step 4: 2-Oxoglutarate + Enzyme N6-(lipoyl)lysine => [Dihydrolipoyllysine-residue succinyltransferase] S-succinyldihydrolipoyllysine. 2-Oxoglutarate + Thiamin diphosphate <=> 3-Carboxy-1-hydroxypropyl-ThPP + CO2 (R00621, EC 1.2.4.2). Catalysed by multifunctional 2-oxoglutarate metabolism enzyme: Celgi_2334. Then: 3-Carboxy-1-hydroxypropyl-ThPP + Enzyme N6-(lipoyl)lysine <=> [Dihydrolipoyllysine-residue succinyltransferase] S-succinyldihydrolipoyllysine + Thiamin diphosphate (R03316, EC 1.2.4.2). Catalysed by multifunctional 2-oxoglutarate metabolism enzyme: Celgi_2334. Alternatively: 2-Oxoglutarate + Enzyme N6-(lipoyl)lysine <=> [Dihydrolipoyllysine-residue succinyltransferase] S-succinyldihydrolipoyllysine + CO2 (R01700, EC 1.2.4.2). Catalysed by multifunctional 2-oxoglutarate metabolism enzyme: Celgi_2334.
Step 5: [Dihydrolipoyllysine-residue succinyltransferase] S-succinyldihydrolipoyllysine <=> Succinyl-CoA + Enzyme N6-(dihydrolipoyl)lysine. Succinyl-CoA + Enzyme N6-(dihydrolipoyl)lysine <=> CoA + [Dihydrolipoyllysine-residue succinyltransferase] S-succinyldihydrolipoyllysine (R02570, EC 2.3.1.61). Catalysed by multifunctional 2-oxoglutarate metabolism enzyme: Celgi_2334.
Step 6: Enzyme N6-(dihydrolipoyl)lysine <=> Enzyme N6-(lipoyl)lysine. Enzyme N6-(dihydrolipoyl)lysine + NAD+ <=> Enzyme N6-(lipoyl)lysine + NADH + H+ (R07618, EC 1.8.1.4). Catalysed by dihydrolipoyl dehydrogenase: Celgi_1398.
Step 7: Succinyl-CoA <=> Succinate. ATP + Succinate + CoA <=> ADP + Orthophosphate + Succinyl-CoA (R00405, EC 6.2.1.5). Catalysed by succinyl-CoA synthetase alpha subunit: Celgi_0924; succinyl-CoA synthetase beta subunit: Celgi_0923.
Step 8: Succinate <=> Fumarate. Quinone + Succinate <=> Hydroquinone + Fumarate (R02164, EC 1.3.5.1). Catalysed by succinate dehydrogenase flavoprotein subunit: Celgi_2524; succinate dehydrogenase iron-sulfur subunit: Celgi_2525; succinate dehydrogenase cytochrome b subunit: Celgi_2522; succinate dehydrogenase membrane anchor subunit: Celgi_2523.
Step 9: Fumarate <=> (S)-Malate. (S)-Malate <=> Fumarate + H2O (R01082, EC 4.2.1.2). Catalysed by fumarate hydratase, class II: Celgi_0680.
Step 10: (S)-Malate => Oxaloacetate. (S)-Malate + NAD+ <=> Oxaloacetate + NADH + H+ (R00342, EC 1.1.1.37). Catalysed by malate dehydrogenase: Celgi_0934, Celgi_1856. Alternatively: (S)-Malate + Quinone <=> Oxaloacetate + Hydroquinone (R00361, EC 1.1.5.4). Catalysed by malate dehydrogenase (quinone): Celgi_1685.

Reaction sequence 2:
Step 1: Pyruvate + Thiamin diphosphate => 2-(alpha-Hydroxyethyl)thiamine diphosphate. Pyruvate + Thiamin diphosphate <=> 2-(alpha-Hydroxyethyl)thiamine diphosphate + CO2 (R00014, EC 1.2.4.1). Catalysed by pyruvate dehydrogenase E1 component: Celgi_1360.
Step 2: 2-(alpha-Hydroxyethyl)thiamine diphosphate + Enzyme N6-(lipoyl)lysine <=> [Dihydrolipoyllysine-residue acetyltransferase] S-acetyldihydrolipoyllysine + Thiamin diphosphate (R03270, EC 1.2.4.1). Catalysed by pyruvate dehydrogenase E1 component: Celgi_1360.
Step 3: [Dihydrolipoyllysine-residue acetyltransferase] S-acetyldihydrolipoyllysine <=> Acetyl-CoA + Enzyme N6-(dihydrolipoyl)lysine. Acetyl-CoA + Enzyme N6-(dihydrolipoyl)lysine <=> CoA + [Dihydrolipoyllysine-residue acetyltransferase] S-acetyldihydrolipoyllysine (R02569, EC 2.3.1.12). Catalysed by pyruvate dehydrogenase E2 component (dihydrolipoyllysine-residue acetyltransferase): Celgi_1397.
  Alternative to steps 1-3: Pyruvate => Acetyl-CoA. Pyruvate + CoA + NAD+ <=> Acetyl-CoA + CO2 + NADH + H+ (R00209, EC 1.2.1.104). Catalysed by pyruvate dehydrogenase E1 component: Celgi_1360; dihydrolipoyl dehydrogenase: Celgi_1398; pyruvate dehydrogenase E2 component (dihydrolipoyllysine-residue acetyltransferase): Celgi_1397.
Step 4: Enzyme N6-(dihydrolipoyl)lysine <=> Enzyme N6-(lipoyl)lysine. Reaction R07618 (Celgi_1398), as in step 6 of reaction sequence 1.

Further reactions:
  Oxaloacetate => Phosphoenolpyruvate. GTP + Oxaloacetate <=> GDP + Phosphoenolpyruvate + CO2 (R00431, EC 4.1.1.32). Catalysed by phosphoenolpyruvate carboxykinase (GTP): Celgi_0626.
  Oxaloacetate => Phosphoenolpyruvate. ITP + Oxaloacetate <=> IDP + Phosphoenolpyruvate + CO2 (R00726, EC 4.1.1.32). Catalysed by phosphoenolpyruvate carboxykinase (GTP): Celgi_0626.

Compounds on the reference map, across all species:
Pyruvate; Acetyl-CoA; 2-Oxoglutarate; Oxaloacetate; Succinate; Thiamin diphosphate; Phosphoenolpyruvate; Succinyl-CoA; Fumarate; (S)-Malate; Citrate; Isocitrate; cis-Aconitate; 2-(alpha-Hydroxyethyl)thiamine diphosphate; Oxalosuccinate; 3-Carboxy-1-hydroxypropyl-ThPP; Enzyme N6-(lipoyl)lysine; Enzyme N6-(dihydrolipoyl)lysine; [Dihydrolipoyllysine-residue succinyltransferase] S-succinyldihydrolipoyllysine; [Dihydrolipoyllysine-residue acetyltransferase] S-acetyldihydrolipoyllysine

Name of this pathway: Citrate cycle (TCA cycle) - Cellulomonas gilvus
KEGG pathway cga00020
Class: Metabolism > Carbohydrate metabolism

The citrate cycle (TCA cycle, Krebs cycle) is an important aerobic pathway for the final steps of the oxidation of carbohydrates and fatty acids. The cycle starts with acetyl-CoA, the activated form of acetate, derived from glycolysis and pyruvate oxidation for carbohydrates and from beta oxidation of fatty acids. The two-carbon acetyl group in acetyl-CoA is transferred to the four-carbon compound of oxaloacetate to form the six-carbon compound of citrate. In a series of reactions two carbons in citrate are oxidized to CO2 and the reaction pathway supplies NADH for use in the oxidative phosphorylation and other metabolic processes. The pathway also supplies important precursor metabolites including 2-oxoglutarate. At the end of the cycle the remaining four-carbon part is transformed back to oxaloacetate. According to the genome sequence data, many organisms seem to lack genes for the full cycle, but contain genes for specific segments.

Modules complete in this genome:
  Citrate cycle, first carbon oxidation, oxaloacetate => 2-oxoglutarate (M00010)
  Citrate cycle, second carbon oxidation, 2-oxoglutarate => oxaloacetate (M00011)
  Citrate cycle (TCA cycle, Krebs cycle) (M00009)
  Pyruvate oxidation, pyruvate => acetyl-CoA (M00307)

Related pathways:
  Glycolysis / Gluconeogenesis; Ascorbate and aldarate metabolism; Fatty acid biosynthesis; Fatty acid degradation; Oxidative phosphorylation; Arginine biosynthesis; Alanine, aspartate and glutamate metabolism; Valine, leucine and isoleucine degradation; Tyrosine metabolism; D-Amino acid metabolism; Glyoxylate and dicarboxylate metabolism
